A KEGG organism pathway
Organism: Pseudarthrobacter quantipunctorum (Prokaryotes > Bacteria > Actinomycetota > Pseudarthrobacter)
Derived from the reference map by orthology, which does not show that the pathway is active here.
Only part of this genome's gene assignments is listed here.

Genes
  uidA (WHH00_10260): beta-glucuronidase [K01195; EC 3.2.1.31]

Name of this pathway: Lysosome - Pseudarthrobacter quantipunctorum
KEGG pathway pqa04142
Class: Cellular Processes > Transport and catabolism
